Medicarpin biosynthesis

Organism: Marchantia polymorpha
Source: Plant Reactome R-MPO-1119453; GO: flavonoid phytoalexin biosynthetic process (GO:0009716)

Inferred computationally, by protein orthology, from the curated rice pathway; names of forms and residue numbers follow that pathway's proteins.

Part of: Secondary metabolism

Steps:

Reaction 1: 2-hydroxyformononetin+NADPH->(-)-vestitone+NADP+
Equation: 2-hydroxyformononetin + NADPH + H+ => (-)-vestitone + NADP+
Compartment: cytosol
Enzyme or catalyst: Mp2g05040, 2'-hydroxyisoflavone reductase activity (EC 1.3.1.45)

Genes (1): Mp2g05040